Organism: Tissierella creatinophila DSM 6911. Proteins placed by automatic annotation (unreviewed entries).

Sub-pathway: dUMP from dCTP (dUTP route)
Step 2 of 2: dUTP diphosphatase (EC 3.6.1.23). Genes: dut (TICRE_23710, A0A1U7M397)
  dUTP + H2O = dUMP + diphosphate + H(+) [RHEA:10248]

Pathway: dUMP biosynthesis (pyrimidine metabolism) in Tissierella creatinophila DSM 6911.
